Phospholipid metabolism in Mangrovibacter phragmitis

Class: Lipid metabolism. Proteins placed by automatic annotation (unreviewed entries).

Member: acyl phosphate:glycerol-3-phosphate acyltransferase (EC 2.3.1.275). Genes: plsY (A9B99_14270, A0A1B7KZD1)
  an acyl phosphate + sn-glycerol 3-phosphate = a 1-acyl-sn-glycero-3-phosphate + phosphate [RHEA:34075]
Member: phosphate acyltransferase (EC 2.3.1.274). Genes: plsX (A9B99_17545, A0A1B7KY98)
  a fatty acyl-[ACP] + phosphate = an acyl phosphate + holo-[ACP] [RHEA:42292]
